Organism: Trifolium pratense
Source: MapMan bin assignment (PLAZA 5.0)

Genes assigned to this bin (1):
- TPR.G6121

MapMan bin: Multi-process regulation > TOR (Target Of Rapamycin) signalling > protein kinase (YAK1)
Identifier: 27.10.3
Parent bin: Multi-process regulation > TOR (Target Of Rapamycin) signalling
